Organism: Aquimarina algiphila. Proteins placed by automatic annotation (unreviewed entries).

Sub-pathway: acetyl-CoA from acetate
Step 1 of 2: acetate kinase (EC 2.7.2.1). Genes: ackA (FOF46_12130, A0A554VKF1)
  acetate + ATP = acetyl phosphate + ADP [RHEA:11352]
Step 2 of 2: phosphate acetyltransferase (EC 2.3.1.8). Genes: FOF46_12135 (A0A554VKG2)
  acetyl-CoA + phosphate = acetyl phosphate + CoA [RHEA:19521]

Pathway: acetyl-CoA biosynthesis (metabolic intermediate biosynthesis) in Aquimarina algiphila.
